MapMan bin: Nucleotide metabolism > pyrimidines > catabolism > pseudouridine catabolic pathway > pseudouridine monophosphate glycosylase (PUMY)
Species: Lupinus albus
Database: MapMan bin assignment (PLAZA 5.0)
Identifier: 6.2.4.7.2
Parent bin: Nucleotide metabolism > pyrimidines > catabolism > pseudouridine catabolic pathway

Genes assigned to this bin (1):
- Lalb_Chr10g0094741
